EMBL GEMs Desulfovibrio bizertensis DSM 18034: genome-scale metabolic model of Desulfovibrio bizertensis DSM 18034
Built automatically with CarveMe from the RefSeq genome (Machado et al. 2018, PMID 30192979).

The model has 1403 reactions, 1059 metabolites and 625 genes. Metabolites by compartment: cytosol 763, periplasm 166, extracellular space 130.
The model file names no subsystems; reactions are grouped by the subsystem or pathway that their identifiers have in BiGG, VMH, KEGG or MetaCyc, so a group may be only a fragment of its pathway.

Subsystems (reactions, genes):
- Exchange and demand reactions: 131, 0
- Cell Envelope Biosynthesis: 113, 37
- Cofactor and Prosthetic Group Biosynthesis: 112, 81
- Glycerophospholipid metabolism: 108, 13
- Transport, Inner Membrane: 105, 48
- Nucleotide Salvage Pathway: 78, 44
- Transport, Outer Membrane Porin: 59, 4
- Transport: 59, 52
- Alternate Carbon Metabolism: 57, 54
- Lipopolysaccharide Biosynthesis / Recycling: 52, 28
- Membrane Lipid Metabolism: 34, 6
- Transport, extracellular: 31, 25
- Arginine and proline metabolism: 23, 19
- Purine and Pyrimidine Biosynthesis: 23, 23
- Inorganic Ion Transport and Metabolism: 23, 15
- Transport, Outer Membrane: 22, 11
- Tyrosine, Tryptophan, and Phenylalanine Metabolism: 21, 26
- Glycolysis / Gluconeogenesis: 19, 28
- Valine, leucine, and isoleucine metabolism: 16, 10
- Reactions with no subsystem: 14, 13
- Histidine metabolism: 14, 12
- Oxidative Phosphorylation: 14, 10
- Threonine and Lysine Metabolism: 13, 14
- Pentose phosphate pathway: 12, 8
- Murein Recycling: 11, 10
- Cysteine Metabolism: 11, 12
- Folate Metabolism: 11, 7
- Vitamins and Cofactor Biosynthesis: 11, 10
- Murein Biosynthesis: 10, 4
- Citric Acid Cycle: 9, 9
- Glycine and Serine Metabolism: 9, 7
- Alanine and Aspartate Metabolism: 9, 10
- Energy Metabolism: 9, 14
- Amino acids and related molecules: 9, 5
- Amino Acid Metabolism: 8, 9
- Nitrogen metabolism: 8, 5
- Pyruvate metabolism: 7, 13
- PHAs Metabolism: 6, 0
- NAD Metabolism: 6, 3
- Methionine Metabolism: 5, 5
- 4 hydroxyphenylacetate catabolism: 5, 2
- Nucleotides: 4, 2
- TCA cycle: 4, 5
- Membrane Metabolism: 4, 1
- Glutamate metabolism: 4, 4
- Methylglyoxal Metabolism: 4, 3
- Anaplerotic Reactions: 4, 5
- Fatty Acid Degradation: 3, 3
- Riboflavin metabolism: 3, 2
- Butanoate metabolism: 3, 1
- Nucleotide Metabolism: 3, 3
- Pyrimidine metabolism: 3, 3
- Pyrimidine catabolism: 3, 1
- Fatty acid activation: 3, 2
- Fructose and mannose metabolism: 3, 3
- Glycine, serine, alanine, and threonine metabolism: 3, 4
- Nucleotides and nucleic acids: 2, 1
- Purine synthesis: 2, 1
- Tryptophan metabolism: 2, 1
- Purine metabolism: 2, 1
- Alternate Carbon and Nitrogen source, Amines and Polyamines Metabolism: 2, 1
- Other Amino Acid Metabolism: 2, 1
- Secondary transporters: 2, 0
- Folate biosynthesis: 2, 1
- Fatty Acid Metabolism: 2, 0
- Phosphate and sulfur: 2, 0
- Putative Transporters: 2, 0
- Tyrosine metabolism: 2, 1
- Central Metabolism: 2, 5
- Biomass and maintenance functions: 2, 3
- Carbohydrate Metabolism: 1, 0
- Vitamins & Cofactor Biosynthesis: 1, 1
- Propanoate metabolism: 1, 2
- UTP/CTP de novo Synthesis: 1, 0
- Methane metabolism: 1, 2
- Wood Ljungadhl Pathway: 1, 2
- Membrane bioenergetics: 1, 1
- Photosynthesis: 1, 0
- Glycine, serine and threonine metabolism: 1, 0
- One carbon pool by folate: 1, 1
- Glyoxylate Metabolism: 1, 0
- Glyoxylate and dicarboxylate metabolism: 1, 2
- Nitrite metabolism: 1, 1
- Channel-type facilitator: 1, 3
- Starch and sucrose metabolism: 1, 1
- Other: 1, 0
- Nitrate Reduction Pathway: 1, 0
- Glutathione metabolism: 1, 1
- Alanine, aspartate and glutamate metabolism: 1, 1
- Oxidoreduction of electron transfer metabolites: 1, 0
- SUCC transport: 1, 1
- FUM transport: 1, 1
- Lipopolysaccharide biosynthesis: 1, 1
- Cofactor and Prosthetic Group Metabolism: 1, 2
- ATP-driven transport: 1, 5
- Thiamine metabolism: 1, 0
- Sulfur metabolism: 1, 0

Biomass reaction Biomass reaction: 0.000215957 10-Formyltetrahydrofolate + 0.497466 L-Alanine + 0.000215957 S-Adenosyl-L-methionine + 0.286451 L-Arginine + 0.233442 L-Asparagine + 0.233442 L-Aspartate + 52.4155 ATP + 0.00504062 Calcium + 0.00504062 Chloride + 0.000557809 Coenzyme A + 9.68419e-05 Co2+ + 0.129292 CTP + 0.000686609 Cu2+ + 0.0886878 L-Cysteine + 0.0253397 DATP + 0.0261638 DCTP + 0.0261638 DGTP + 0.0253397 DTTP + 0.000215957 Flavin adenine dinucleotide oxidized + 0.00650293 Fe2+ + 0.00756142 Fe3+ + 0.254849 L-Glutamine + 0.254849 L-Glutamate + 0.59329 Glycine + 0.208303 GTP + 47.0666 H2O + 0.0917461 L-Histidine + 0.281354 L-Isoleucine + 0.189029 Potassium + 0.436303 L-Leucine + 0.332324 L-Lysine + 0.148832 L-Methionine + 0.00840103 Magnesium + 0.000215957 5,10-Methylenetetrahydrofolate + 0.000669178 Mn2+ + 9.68419e-05 Menaquinol 8 + 0.00177318 Nicotinamide adenine dinucleotide + 0.000432883 Nicotinamide adenine dinucleotide phosphate + 0.179414 L-Phenylalanine + 0.214074 L-Proline + 0.000215957 Pyridoxal 5'-phosphate + 0.000215957 Riboflavin + 0.208977 L-Serine + 0.004201 Sulfate + 0.000215957 5,6,7,8-Tetrahydrofolate + 0.000215957 Thiamine diphosphate + 0.245675 L-Threonine + 0.0550478 L-Tryptophan + 0.133541 L-Tyrosine + 0.0968419 Undecaprenyl-diphospho-N-acetylmuramoyl-(N-acetylglucosamine)-L-ala-D-glu-meso-2,6-diaminopimeloyl-D-ala-D-ala + 0.139553 UTP + 0.409798 L-Valine + 0.000330231 Zinc => 52.2462 ADP + 52.2462 H+ + 52.242 Phosphate + 0.749462 Diphosphate